LPERR01G10930 targets
Leersia perrieri, PlantRegMap

Method: promoter scan with the factor's binding motif, no further support

Genes with the motif in their promoter (960):
EPlLPEG00000000121, EPlLPEG00000000144, EPlLPEG00000000227, EPlLPEG00000000258, EPlLPEG00000000279, EPlLPEG00000000647, EPlLPEG00000001058, EPlLPEG00000001062, EPlLPEG00000001195, EPlLPEG00000001196, EPlLPEG00000001222, EPlLPEG00000001328, EPlLPEG00000001391, EPlLPEG00000001432, EPlLPEG00000001482, EPlLPEG00000001488, EPlLPEG00000001570, EPlLPEG00000001793, EPlLPEG00000001912, EPlLPEG00000001988, GCP1, LPERR01G00140, LPERR01G00280, LPERR01G00550, LPERR01G01500,
LPERR01G01510, LPERR01G01570, LPERR01G02280, LPERR01G02490, LPERR01G02680, LPERR01G03030, LPERR01G03300, LPERR01G03780, LPERR01G04170, LPERR01G04260, LPERR01G04460, LPERR01G04830, LPERR01G04850, LPERR01G04950, LPERR01G05970, LPERR01G06210, LPERR01G06310, LPERR01G06320, LPERR01G06510, LPERR01G06620, LPERR01G06760, LPERR01G07110, LPERR01G07330, LPERR01G07500, LPERR01G07900,
LPERR01G08680, LPERR01G08830, LPERR01G09610, LPERR01G09720, LPERR01G10050, LPERR01G10290, LPERR01G11480, LPERR01G11770, LPERR01G11920, LPERR01G12050, LPERR01G12480, LPERR01G12500, LPERR01G12760, LPERR01G15390, LPERR01G16310, LPERR01G16540, LPERR01G16570, LPERR01G17110, LPERR01G17640, LPERR01G17650, LPERR01G17700, LPERR01G17710, LPERR01G17750, LPERR01G17900, LPERR01G17940,
LPERR01G18050, LPERR01G18190, LPERR01G18280, LPERR01G18400, LPERR01G18450, LPERR01G18760, LPERR01G19100, LPERR01G19600, LPERR01G19620, LPERR01G19660, LPERR01G19800, LPERR01G19840, LPERR01G19930, LPERR01G20430, LPERR01G20680, LPERR01G20870, LPERR01G21400, LPERR01G21460, LPERR01G22570, LPERR01G23000, LPERR01G23230, LPERR01G23470, LPERR01G24290, LPERR01G24490, LPERR01G24580,
LPERR01G25150, LPERR01G25210, LPERR01G26390, LPERR01G26790, LPERR01G27010, LPERR01G27440, LPERR01G27500, LPERR01G27680, LPERR01G28380, LPERR01G28410, LPERR01G28740, LPERR01G28940, LPERR01G30110, LPERR01G30320, LPERR01G31270, LPERR01G31400, LPERR01G31540, LPERR01G31850, LPERR01G32500, LPERR01G33040, LPERR01G33290, LPERR01G33810, LPERR01G34450, LPERR01G34990, LPERR01G35980,
LPERR01G35990, LPERR01G36250, LPERR01G36550, LPERR01G36790, LPERR01G36850, LPERR01G37400, LPERR01G37720, LPERR01G37990, LPERR01G38810, LPERR01G38890, LPERR01G39170, LPERR01G39380, LPERR01G39390, LPERR01G39600, LPERR01G39820, LPERR01G39850, LPERR01G40110, LPERR02G00520, LPERR02G01360, LPERR02G01550, LPERR02G02480, LPERR02G02560, LPERR02G02730, LPERR02G02950, LPERR02G03120,
LPERR02G03130, LPERR02G03240, LPERR02G03510, LPERR02G03620, LPERR02G03650, LPERR02G04360, LPERR02G04470, LPERR02G04660, LPERR02G04840, LPERR02G04920, LPERR02G05160, LPERR02G05450, LPERR02G05510, LPERR02G05710, LPERR02G05730, LPERR02G05820, LPERR02G05850, LPERR02G06120, LPERR02G06240, LPERR02G06630, LPERR02G06890, LPERR02G07080, LPERR02G07350, LPERR02G07440, LPERR02G07450,
LPERR02G07940, LPERR02G08290, LPERR02G09140, LPERR02G09620, LPERR02G09820, LPERR02G10000, LPERR02G10460, LPERR02G10540, LPERR02G10660, LPERR02G11710, LPERR02G12500, LPERR02G12620, LPERR02G13000, LPERR02G14490, LPERR02G14700, LPERR02G14720, LPERR02G14880, LPERR02G15160, LPERR02G15980, LPERR02G16460, LPERR02G16590, LPERR02G18470, LPERR02G18780, LPERR02G19190, LPERR02G19280,
LPERR02G19420, LPERR02G19730, LPERR02G20080, LPERR02G20310, LPERR02G21290, LPERR02G21300, LPERR02G22240, LPERR02G22900, LPERR02G22950, LPERR02G23060, LPERR02G23090, LPERR02G23500, LPERR02G24370, LPERR02G24580, LPERR02G24700, LPERR02G25890, LPERR02G26190, LPERR02G27220, LPERR02G27370, LPERR02G27840, LPERR02G28180, LPERR02G28230, LPERR02G28620, LPERR02G29110, LPERR02G29380,
LPERR02G29440, LPERR02G29470, LPERR02G29480, LPERR02G30300, LPERR02G30690, LPERR02G31090, LPERR03G00510, LPERR03G00560, LPERR03G00720, LPERR03G00740, LPERR03G00860, LPERR03G01150, LPERR03G01470, LPERR03G01700, LPERR03G02020, LPERR03G02470, LPERR03G03420, LPERR03G03730, LPERR03G03870, LPERR03G04020, LPERR03G04190, LPERR03G04200, LPERR03G04910, LPERR03G04930, LPERR03G05180,
LPERR03G05330, LPERR03G05690, LPERR03G05750, LPERR03G05760, LPERR03G05840, LPERR03G05930, LPERR03G06470, LPERR03G07760, LPERR03G07770, LPERR03G07870, LPERR03G08220, LPERR03G08900, LPERR03G08950, LPERR03G09130, LPERR03G10280, LPERR03G10300, LPERR03G10430, LPERR03G11000, LPERR03G11150, LPERR03G11160, LPERR03G11290, LPERR03G11640, LPERR03G12940, LPERR03G12980, LPERR03G13600,
LPERR03G14310, LPERR03G14750, LPERR03G14860, LPERR03G15240, LPERR03G15530, LPERR03G15550, LPERR03G15980, LPERR03G16220, LPERR03G16250, LPERR03G16530, LPERR03G16920, LPERR03G17390, LPERR03G17480, LPERR03G17600, LPERR03G17730, LPERR03G18320, LPERR03G18840, LPERR03G19100, LPERR03G19130, LPERR03G20440, LPERR03G20630, LPERR03G20640, LPERR03G21260, LPERR03G21370, LPERR03G21380,
LPERR03G21840, LPERR03G22120, LPERR03G22630, LPERR03G22860, LPERR03G22990, LPERR03G23030, LPERR03G23110, LPERR03G23370, LPERR03G23400, LPERR03G23470, LPERR03G23740, LPERR03G24050, LPERR03G24140, LPERR03G24360, LPERR03G24790, LPERR03G24810, LPERR03G24910, LPERR03G24980, LPERR03G25320, LPERR03G26210, LPERR03G26420, LPERR03G26520, LPERR03G26660, LPERR03G26820, LPERR03G27110,
LPERR03G27330, LPERR03G27360, LPERR03G27550, LPERR03G27630, LPERR03G27660, LPERR03G28100, LPERR03G28170, LPERR03G28250, LPERR03G28470, LPERR03G28550, LPERR03G28640, LPERR03G28810, LPERR03G28870, LPERR03G28960, LPERR03G29750, LPERR03G30220, LPERR03G31530, LPERR03G31760, LPERR03G33050, LPERR03G33470, LPERR03G33990, LPERR03G34290, LPERR03G34300, LPERR03G34530, LPERR03G34660,
LPERR03G35440, LPERR03G35450, LPERR03G35670, LPERR03G35740, LPERR04G00310, LPERR04G00610, LPERR04G00760, LPERR04G00870, LPERR04G01290, LPERR04G01400, LPERR04G01410, LPERR04G02240, LPERR04G02260, LPERR04G02280, LPERR04G02290, LPERR04G02300, LPERR04G02510, LPERR04G02730, LPERR04G03120, LPERR04G03450, LPERR04G03940, LPERR04G04770, LPERR04G05550, LPERR04G05560, LPERR04G05840,
LPERR04G05880, LPERR04G06070, LPERR04G06480, LPERR04G06880, LPERR04G06920, LPERR04G07390, LPERR04G07570, LPERR04G07590, LPERR04G07700, LPERR04G07730, LPERR04G08070, LPERR04G08100, LPERR04G08760, LPERR04G08890, LPERR04G09190, LPERR04G10350, LPERR04G10530, LPERR04G10540, LPERR04G10610, LPERR04G10750, LPERR04G11080, LPERR04G11240, LPERR04G11360, LPERR04G11520, LPERR04G12530,
LPERR04G12810, LPERR04G13320, LPERR04G13700, LPERR04G14020, LPERR04G14220, LPERR04G14860, LPERR04G14870, LPERR04G14880, LPERR04G16030, LPERR04G16060, LPERR04G17410, LPERR04G17420, LPERR04G17730, LPERR04G17780, LPERR04G18790, LPERR04G18920, LPERR04G19040, LPERR04G19440, LPERR04G19680, LPERR04G19840, LPERR04G19990, LPERR04G20230, LPERR04G20240, LPERR04G20430, LPERR04G20530,
LPERR04G21900, LPERR04G22290, LPERR04G22310, LPERR04G22330, LPERR04G22420, LPERR04G22730, LPERR04G23230, LPERR04G23550, LPERR04G23570, LPERR04G24150, LPERR04G24690, LPERR04G24700, LPERR04G25070, LPERR04G25350, LPERR04G26120, LPERR04G26270, LPERR05G00280, LPERR05G00400, LPERR05G01450, LPERR05G02250, LPERR05G03180, LPERR05G03530, LPERR05G03630, LPERR05G04410, LPERR05G04520,
LPERR05G04960, LPERR05G05730, LPERR05G05920, LPERR05G06410, LPERR05G06700, LPERR05G06890, LPERR05G07090, LPERR05G07270, LPERR05G07360, LPERR05G07440, LPERR05G08280, LPERR05G08430, LPERR05G08790, LPERR05G09290, LPERR05G10360, LPERR05G10750, LPERR05G10780, LPERR05G10930, LPERR05G11340, LPERR05G11550, LPERR05G11630, LPERR05G12030, LPERR05G12180, LPERR05G12780, LPERR05G12970,
LPERR05G13000, LPERR05G13140, LPERR05G13200, LPERR05G13270, LPERR05G13420, LPERR05G13910, LPERR05G14210, LPERR05G14220, LPERR05G14470, LPERR05G15230, LPERR05G15380, LPERR05G15890, LPERR05G16040, LPERR05G16070, LPERR05G16130, LPERR05G17420, LPERR05G17510, LPERR05G17840, LPERR05G17910, LPERR05G18120, LPERR05G18280, LPERR05G18630, LPERR05G18910, LPERR05G19420, LPERR05G19630,
LPERR05G19830, LPERR05G20040, LPERR05G21290, LPERR05G21580, LPERR05G21790, LPERR05G21820, LPERR05G22210, LPERR05G22270, LPERR06G00360, LPERR06G00370, LPERR06G00460, LPERR06G00540, LPERR06G00690, LPERR06G01230, LPERR06G01500, LPERR06G01560, LPERR06G01570, LPERR06G01680, LPERR06G01710, LPERR06G01720, LPERR06G02040, LPERR06G02120, LPERR06G02320, LPERR06G02830, LPERR06G03280,
LPERR06G03460, LPERR06G03470, LPERR06G03820, LPERR06G03960, LPERR06G04000, LPERR06G04170, LPERR06G04730, LPERR06G04830, LPERR06G05150, LPERR06G05170, LPERR06G05270, LPERR06G05470, LPERR06G06100, LPERR06G06500, LPERR06G06610, LPERR06G06630, LPERR06G06990, LPERR06G07170, LPERR06G07290, LPERR06G08000, LPERR06G08700, LPERR06G09470, LPERR06G09520, LPERR06G09540, LPERR06G09560,
LPERR06G09680, LPERR06G09820, LPERR06G10390, LPERR06G10500, LPERR06G10980, LPERR06G11050, LPERR06G11330, LPERR06G11510, LPERR06G11520, LPERR06G11650, LPERR06G11940, LPERR06G12520, LPERR06G12900, LPERR06G13160, LPERR06G13370, LPERR06G13990, LPERR06G14130, LPERR06G14660, LPERR06G14820, LPERR06G14910, LPERR06G15010, LPERR06G15390, LPERR06G15440, LPERR06G15630, LPERR06G16200,
LPERR06G17140, LPERR06G17320, LPERR06G17940, LPERR06G18140, LPERR06G18390, LPERR06G18400, LPERR06G18420, LPERR06G18440, LPERR06G18510, LPERR06G18640, LPERR06G18700, LPERR06G19090, LPERR06G19130, LPERR06G19330, LPERR06G19350, LPERR06G19800, LPERR06G19810, LPERR06G20390, LPERR06G20600, LPERR06G20680, LPERR06G21100, LPERR06G21720, LPERR06G22500, LPERR06G22590, LPERR06G22610,
LPERR06G22830, LPERR07G00690, LPERR07G03360, LPERR07G04370, LPERR07G04530, LPERR07G04650, LPERR07G05420, LPERR07G05600, LPERR07G05900, LPERR07G06380, LPERR07G06400, LPERR07G06430, LPERR07G06530, LPERR07G06690, LPERR07G06870, LPERR07G07220, LPERR07G07320, LPERR07G08590, LPERR07G08970, LPERR07G09030, LPERR07G09460, LPERR07G09490, LPERR07G09660, LPERR07G10020, LPERR07G10150,
LPERR07G10240, LPERR07G10250, LPERR07G10500, LPERR07G10510, LPERR07G11290, LPERR07G12030, LPERR07G12080, LPERR07G12260, LPERR07G12380, LPERR07G12900, LPERR07G12970, LPERR07G13230, LPERR07G13750, LPERR07G15620, LPERR07G15660, LPERR07G16620, LPERR07G17270, LPERR07G17470, LPERR07G17560, LPERR07G17810, LPERR07G17960, LPERR07G18290, LPERR07G18340, LPERR07G18350, LPERR07G18480,
LPERR07G19180, LPERR07G19470, LPERR07G19770, LPERR07G19970, LPERR07G20320, LPERR07G21160, LPERR07G21230, LPERR07G21590, LPERR07G21710, LPERR07G22490, LPERR07G22750, LPERR07G23330, LPERR07G23460, LPERR07G23950, LPERR07G24240, LPERR08G00290, LPERR08G00500, LPERR08G00720, LPERR08G01060, LPERR08G01450, LPERR08G01630, LPERR08G01730, LPERR08G01900, LPERR08G02480, LPERR08G02590,
LPERR08G03180, LPERR08G03270, LPERR08G03410, LPERR08G03500, LPERR08G03860, LPERR08G04000, LPERR08G04780, LPERR08G04910, LPERR08G04920, LPERR08G05170, LPERR08G05250, LPERR08G05530, LPERR08G05580, LPERR08G05670, LPERR08G06090, LPERR08G06290, LPERR08G06780, LPERR08G06870, LPERR08G07100, LPERR08G07330, LPERR08G07370, LPERR08G07720, LPERR08G07730, LPERR08G08020, LPERR08G08950,
LPERR08G08980, LPERR08G09440, LPERR08G09450, LPERR08G09500, LPERR08G09670, LPERR08G10220, LPERR08G10260, LPERR08G10810, LPERR08G11560, LPERR08G11940, LPERR08G12090, LPERR08G12110, LPERR08G12750, LPERR08G12880, LPERR08G13000, LPERR08G13590, LPERR08G13980, LPERR08G14620, LPERR08G15130, LPERR08G15210, LPERR08G15320, LPERR08G15450, LPERR08G15630, LPERR08G16610, LPERR08G17070,
LPERR08G17130, LPERR08G17300, LPERR08G17740, LPERR08G18610, LPERR08G19350, LPERR08G19990, LPERR08G20520, LPERR08G20700, LPERR09G00280, LPERR09G00450, LPERR09G01280, LPERR09G01360, LPERR09G01570, LPERR09G01630, LPERR09G01930, LPERR09G02460, LPERR09G02520, LPERR09G02770, LPERR09G02830, LPERR09G02890, LPERR09G02930, LPERR09G03090, LPERR09G03500, LPERR09G03600, LPERR09G03810,
LPERR09G04470, LPERR09G04520, LPERR09G04660, LPERR09G04830, LPERR09G05600, LPERR09G05760, LPERR09G05910, LPERR09G06910, LPERR09G07020, LPERR09G07260, LPERR09G07770, LPERR09G07890, LPERR09G07900, LPERR09G08270, LPERR09G08300, LPERR09G08600, LPERR09G08680, LPERR09G08870, LPERR09G08880, LPERR09G09360, LPERR09G09840, LPERR09G10090, LPERR09G10640, LPERR09G10750, LPERR09G11560,
LPERR09G11680, LPERR09G11690, LPERR09G11860, LPERR09G11950, LPERR09G12390, LPERR09G12630, LPERR09G13060, LPERR09G13570, LPERR09G13620, LPERR09G14030, LPERR09G14380, LPERR09G14760, LPERR09G15050, LPERR09G15200, LPERR09G15210, LPERR09G15240, LPERR09G15500, LPERR09G15870, LPERR09G15920, LPERR09G16400, LPERR10G00140, LPERR10G00170, LPERR10G00440, LPERR10G01460, LPERR10G02020,
LPERR10G02220, LPERR10G02260, LPERR10G03420, LPERR10G03460, LPERR10G04970, LPERR10G05180, LPERR10G05890, LPERR10G05960, LPERR10G06190, LPERR10G06580, LPERR10G06820, LPERR10G07080, LPERR10G07490, LPERR10G07500, LPERR10G07850, LPERR10G08380, LPERR10G08390, LPERR10G09300, LPERR10G09320, LPERR10G09890, LPERR10G09960, LPERR10G10530, LPERR10G11290, LPERR10G11520, LPERR10G11630,
LPERR10G11800, LPERR10G11820, LPERR10G11840, LPERR10G12510, LPERR10G13000, LPERR10G13090, LPERR10G13300, LPERR10G13600, LPERR10G13760, LPERR10G14670, LPERR10G15090, LPERR10G15180, LPERR10G15270, LPERR10G15410, LPERR10G15530, LPERR11G00340, LPERR11G00890, LPERR11G01780, LPERR11G01820, LPERR11G01940, LPERR11G02060, LPERR11G02580, LPERR11G02590, LPERR11G02600, LPERR11G02650,
LPERR11G02940, LPERR11G03210, LPERR11G03430, LPERR11G03450, LPERR11G04250, LPERR11G04370, LPERR11G04460, LPERR11G05460, LPERR11G06050, LPERR11G06090, LPERR11G06340, LPERR11G06900, LPERR11G07120, LPERR11G07790, LPERR11G08110, LPERR11G08680, LPERR11G09030, LPERR11G09300, LPERR11G09310, LPERR11G09340, LPERR11G09760, LPERR11G09840, LPERR11G10180, LPERR11G10190, LPERR11G10240,
LPERR11G10290, LPERR11G10330, LPERR11G10390, LPERR11G10490, LPERR11G11200, LPERR11G11350, LPERR11G11860, LPERR11G12320, LPERR11G12500, LPERR11G12560, LPERR11G12610, LPERR11G13060, LPERR11G13400, LPERR11G13410, LPERR11G14590, LPERR11G14690, LPERR11G15060, LPERR11G16160, LPERR11G16270, LPERR11G16870, LPERR11G16940, LPERR11G17030, LPERR11G18320, LPERR11G18770, LPERR11G19010,
LPERR11G20100, LPERR12G00270, LPERR12G00640, LPERR12G00660, LPERR12G00900, LPERR12G00950, LPERR12G02070, LPERR12G02160, LPERR12G02410, LPERR12G02540, LPERR12G03120, LPERR12G03330, LPERR12G03410, LPERR12G03510, LPERR12G03830, LPERR12G04270, LPERR12G04680, LPERR12G04730, LPERR12G04770, LPERR12G04930, LPERR12G05100, LPERR12G05800, LPERR12G06370, LPERR12G06930, LPERR12G07030,
LPERR12G07140, LPERR12G07180, LPERR12G07380, LPERR12G07500, LPERR12G08600, LPERR12G08930, LPERR12G09010, LPERR12G09260, LPERR12G09640, LPERR12G09840, LPERR12G10190, LPERR12G11290, LPERR12G11620, LPERR12G11880, LPERR12G11920, LPERR12G12160, LPERR12G12200, LPERR12G12240, LPERR12G12260, LPERR12G13310, LPERR12G13730, LPERR12G14080, LPERR12G14280, LPERR12G15040, LPERR12G15640,
LPERR12G15670, LPERR12G15880, LPERR12G15890, LPERR12G16010, LPERR12G16090, LPERR12G16200, LPERR12G16300, LPERR12G16320, LPERR12G16700, RBCS
